tRNA modification in Candidatus Lokiarchaeum ossiferum

Genome GCA_025839675.1 (Asgardarchaeota); 33 of 67 orthologous groups present.

- DusA, tRNA-dihydrouridine synthase (COG0042; EC 1.3.1.91): NEF87_000828 (UYP44543.1, 349 aa), NEF87_001446 (UYP45161.1, 292 aa), NEF87_001503 (UYP45218.1, 375 aa)
- MiaB, tRNA A37 methylthiotransferase MiaB (COG0621; EC 2.8.4.3): NEF87_002706 (UYP46421.1, 439 aa)
- TsaC, tRNA A37 threonylcarbamoyladenosine synthetase subunit TsaC/SUA5/YrdC (COG0009; EC 2.7.7.87): NEF87_002426 (UYP46141.1, 247 aa), NEF87_002834 (UYP46549.1, 362 aa)
- TsaD, tRNA A37 threonylcarbamoyltransferase TsaD (COG0533; EC 2.3.1.234): NEF87_001300 (UYP45015.1, 586 aa)
- Bud32, tRNA A37 threonylcarbamoyltransferase component Bud32 (COG3642): NEF87_001300 (UYP45015.1, 586 aa), NEF87_005001 (UYP48716.1, 270 aa)
- Pcc1, tRNA A37 threonylcarbamoyladenosine modification (KEOPS) complex,  Pcc1 subunit (COG2892): NEF87_002547 (UYP46262.1, 86 aa)
- Trm11, tRNA G10 N-methylase Trm11 (COG1041; EC 2.1.1.214): NEF87_001479 (UYP45194.1, 476 aa), NEF87_002509 (UYP46224.1, 430 aa)
- MnmA, tRNA U34 2-thiouridine synthase MnmA/TrmU, contains the PP-loop ATPase domain (COG0482; EC 2.8.1.13): NEF87_000359 (UYP44074.1, 356 aa)
- QueC, 7-cyano-7-deazaguanine synthase (queuosine biosynthesis) (COG0603; EC 6.3.4.20): NEF87_000450 (UYP44165.1, 228 aa)
- QueD, 6-pyruvoyl-tetrahydropterin synthase (COG0720; EC 4.1.2.50): NEF87_000449 (UYP44164.1, 170 aa)
- QueE, 7-carboxy-7-deazaguanine synthase NrdG/QueE (COG0602; EC:4.3.99.3): NEF87_000451 (UYP44166.1, 193 aa)
- QueG, Epoxyqueuosine reductase QueG (queuosine biosynthesis) (COG1600; EC 1.17.99.6): NEF87_001013 (UYP44728.1, 302 aa), NEF87_003097 (UYP46812.1, 304 aa), NEF87_004147 (UYP47862.1, 360 aa)
- CCA1, tRNA nucleotidyltransferase (CCA-adding enzyme) (COG1746; EC 2.7.7.72): NEF87_001180 (UYP44895.1, 497 aa)
- Cgi121, tRNA threonylcarbamoyladenosine modification (KEOPS) complex,  Cgi121 subunit (COG1617): NEF87_002270 (UYP45985.1, 249 aa)
- Gcd14, tRNA A58 N-methylase Trm61 (COG2519; EC 2.1.1.220): NEF87_004049 (UYP47764.1, 483 aa)
- Pus10, tRNA U54 and U55 pseudouridine synthase Pus10 (COG1258; EC 5.4.99.25): NEF87_002969 (UYP46684.1, 506 aa)
- SEN2, tRNA splicing endonuclease subunit SEN34 (COG1676; EC 4.6.1.16): NEF87_000659 (UYP44374.1, 208 aa), NEF87_004145 (UYP47860.1, 208 aa)
- Tan1, tRNA(Ser,Leu) C12 N-acetylase TAN1, contains THUMP domain (COG1818): NEF87_002427 (UYP46142.1, 176 aa)
- Tgt, Queuine/archaeosine tRNA-ribosyltransferase (COG0343; EC 2.4.2.29): NEF87_002806 (UYP46521.1, 545 aa)
- TilS, tRNA(Ile)-lysidine synthase TilS/MesJ or tRNA-C32 2-thiocytidine synthase TtcA (COG0037; EC 6.3.4.19;EC 2.8.1.-): NEF87_001826 (UYP45541.1, 345 aa), NEF87_002664 (UYP46379.1, 322 aa), NEF87_002962 (UYP46677.1, 337 aa)
- Trm4, tRNA-C34 or C48 C5-methylase Trm4/Trm9 (COG0144; EC:2.1.1.229;EC 2.1.1.-): NEF87_001998 (UYP45713.1, 480 aa), NEF87_003663 (UYP47378.1, 326 aa), NEF87_004699 (UYP48414.1, 459 aa), NEF87_004768 (UYP48483.1, 449 aa)
- Trm5, tRNA-G37 N-methylase Trm5 (COG2520; EC 2.1.1.228): NEF87_002808 (UYP46523.1, 378 aa), NEF87_003755 (UYP47470.1, 320 aa)
- Trm7, tRNA-C32/G34 (ribose-2'-O)-methylase Trm7 (COG0293; EC 2.1.1.205): NEF87_003585 (UYP47300.1, 216 aa)
- TrmJ, tRNA-C32,U32 (ribose-2'-O)-methylase TrmJ or a related methyltransferase (COG0565; EC 2.1.1.200): NEF87_002124 (UYP45839.1, 280 aa)
- CmoB, tRNA-U34 carboxymethyltransferase CmoB (COG0500; EC 2.5.1.-): NEF87_000553 (UYP44268.1, 211 aa)
- CmoM, tRNA-U34 5-carboxymethoxyuridine methylase CmoM (COG2227; EC:2.1.1.-): NEF87_000339 (UYP44054.1, 587 aa), NEF87_000864 (UYP44579.1, 209 aa), NEF87_001522 (UYP45237.1, 252 aa), NEF87_001612 (UYP45327.1, 269 aa), NEF87_002963 (UYP46678.1, 277 aa), NEF87_003126 (UYP46841.1, 272 aa), NEF87_003246 (UYP46961.1, 210 aa), NEF87_003986 (UYP47701.1, 258 aa)
- TrmO, tRNA (Thr-GGU) A37 N6-methylase (COG1720; EC 2.1.1.-): NEF87_002522 (UYP46237.1, 164 aa), NEF87_003121 (UYP46836.1, 167 aa)
- TrmR, tRNA 5-hydroxyU34 O-methylase TrmR/YrrM (COG4122; EC 2.1.1.-): NEF87_000573 (UYP44288.1, 196 aa), NEF87_004325 (UYP48040.1, 263 aa)
- Trm1, tRNA-G26 N,N-dimethylase Trm1 (COG1867; EC 2.1.1.216): NEF87_003586 (UYP47301.1, 414 aa)
- TruA, tRNA-U38,U39,U40 pseudouridine synthase TruA (COG0101; EC 5.4.99.12): NEF87_001980 (UYP45695.1, 277 aa)
- TruB, tRNA-U55 pseudouridine synthase TruB (COG0130; EC 5.4.99.25): NEF87_002140 (UYP45855.1, 339 aa)
- TruD, tRNA(Glu) U13 pseudouridine synthase TruD (COG0585; EC 5.4.99.27): NEF87_004550 (UYP48265.1, 462 aa)
- Tyw1, Wyosine [tRNA(Phe)-imidazoG37] synthetase (COG0731; EC 4.1.3.44): NEF87_001421 (UYP45136.1, 452 aa)
Not found in this genome: MiaA (COG0324), MiaE (COG4445), TsaB (COG1214), TsaE (COG0802), TcdA (COG1179), TrmB (COG0220), TrmD (COG0336), MnmC (COG4121), MnmE (COG0486), MnmG (COG0445), PcnB (COG0617), QueA (COG0809), QueFC (COG0780), SelU (COG2603), SpoU (COG0566), TadA (COG0590), RluF (COG1187), Thg1 (COG4021), TiaS (COG1571), TmcA (COG1444), TmcAL (COG1323), Trl1 (COG5324), TrmA (COG2265), TrmFO (COG1206), Dcm (COG0270), TapT (COG1187), TrmK (COG2384), TrmL (COG0219), TrmN6 (COG4123), TrmY (COG1901), Trm10 (COG2419), Trm14 (COG0116), Tyw3 (COG1590),  (COG2117)
